MapMan bin: Protein modification > lipidation
Species: Selaginella moellendorffii
Database: MapMan bin assignment (PLAZA 5.0)
Identifier: 18.3
Parent bin: Protein modification
Child terms with annotated genes: Protein modification > lipidation > N-terminal myristoylation (1); Protein modification > lipidation > Cys-linked prenylation (4); Protein modification > lipidation > Cys-linked S-acylation (1); Protein modification > lipidation > glycophosphatidylinositol (GPI) anchor addition (31)

Protein modification > lipidation > N-terminal myristoylation (1):
SMO228G0032

Protein modification > lipidation > Cys-linked prenylation (4):
- SMO116G0097
- SMO119G0327
- SMO137G0277
- SMO172G0207

Protein modification > lipidation > Cys-linked S-acylation (1):
SMO367G0445

Protein modification > lipidation > glycophosphatidylinositol (GPI) anchor addition (31):
- SMO108G0001
- SMO108G0002
- SMO108G0003
- SMO108G0004
- SMO108G0005
- SMO116G0486
- SMO118G0414
- SMO134G0274
- SMO172G0226
- SMO174G0201
- SMO174G0204
- SMO203G0184
- SMO229G0017
- SMO232G0013
- SMO241G0031
- SMO244G0055
- SMO259G0015
- SMO259G0021
- SMO259G0024
- SMO259G0028
- SMO259G0038
- SMO259G0051
- SMO259G0055
- SMO270G0127
- SMO313G0001
- SMO351G0301
- SMO353G0094
- SMO353G0187
- SMO356G0549
- SMO358G0075
- SMO367G0314
